A KEGG organism pathway
Organism: Leptospira kmetyi (Prokaryotes > Bacteria > Spirochaetota > Leptospira)
Derived from the reference map by orthology, which does not show that the pathway is active here.

Reactions
- L-Alanine <=> D-Alanine (R00401, EC 5.1.1.1). Catalysed by alanine racemase: alr (EFP84_19910).
- D-Alanine => D-Alanyl-D-alanine. ATP + 2 D-Alanine <=> ADP + Orthophosphate + D-Alanyl-D-alanine (R01150, EC 6.3.2.4). Catalysed by D-alanine-D-alanine ligase: EFP84_00915, EFP84_03960.
- D-Glutamine => D-Glutamate. D-Glutamine + H2O <=> D-Glutamate + Ammonia (R01579, EC 3.5.1.2). Catalysed by phosphoribosylformylglycinamidine synthase subunit PurQ / glutaminase: purQ (EFP84_07320).
- D-Glutamate => UDP-N-acetylmuramoyl-L-alanyl-D-glutamate. ATP + UDP-N-acetylmuramoyl-L-alanine + D-Glutamate <=> ADP + Orthophosphate + UDP-N-acetylmuramoyl-L-alanyl-D-glutamate (R02783, EC 6.3.2.9). Catalysed by UDP-N-acetylmuramoylalanine--D-glutamate ligase: murD (EFP84_15965).
- L-Glutamate <=> D-Glutamate (R00260, EC 5.1.1.3). Catalysed by glutamate racemase: murI (EFP84_05090).
- LL-2,6-Diaminoheptanedioate <=> meso-2,6-Diaminoheptanedioate (R02735, EC 5.1.1.7). Catalysed by diaminopimelate epimerase: EFP84_11235.
- meso-2,6-Diaminoheptanedioate => L-Lysine. meso-2,6-Diaminoheptanedioate <=> L-Lysine + CO2 (R00451, EC 4.1.1.20). Catalysed by diaminopimelate decarboxylase: EFP84_07145.

This pathway is D-Amino acid metabolism - Leptospira kmetyi.
KEGG pathway lkm00470
Class: Metabolism > Metabolism of other amino acids
